Organism: Neorhizobium lilium. Proteins placed by automatic annotation (unreviewed entries).

Sub-pathway: L-valine from pyruvate
Step 1 of 4: acetolactate synthase (EC 2.2.1.6). Genes: ilvN (EPK99_07420, A0A444LHF4), EPK99_07425 (A0A444LHH6)
  2 pyruvate + H(+) = (2S)-2-acetolactate + CO2 [RHEA:25249]
Step 2 of 4: ketol-acid reductoisomerase (NADP(+)) (EC 1.1.1.86); ketol-acid reductoisomerase [NAD(P)(+)] (EC 1.1.1.383). Genes: ilvC (EPK99_07310, A0A3S3VK17)
  (2R)-2,3-dihydroxy-3-methylbutanoate + NADP(+) = (2S)-2-acetolactate + NADPH + H(+) [RHEA:22068]
  (2R,3R)-2,3-dihydroxy-3-methylpentanoate + NADP(+) = (S)-2-ethyl-2-hydroxy-3-oxobutanoate + NADPH + H(+) [RHEA:13493]
Step 3 of 4: dihydroxy-acid dehydratase (EC 4.2.1.9). Genes: ilvD (EPK99_17105, A0A444LCK7)
  (2R,3R)-2,3-dihydroxy-3-methylpentanoate = (S)-3-methyl-2-oxopentanoate + H2O [RHEA:27694]
  (2R)-2,3-dihydroxy-3-methylbutanoate = 3-methyl-2-oxobutanoate + H2O [RHEA:24809]

Pathway: L-valine biosynthesis (amino-acid biosynthesis) in Neorhizobium lilium.
